One subsystem of EMBL GEMs Bacteroides faecichinchillae JCM 17102, a genome-scale metabolic model of Bacteroides faecichinchillae JCM 17102: 3 reactions and 3 genes.
The model file names no subsystems; reactions are grouped by the subsystem or pathway that their identifiers have in BiGG, VMH, KEGG or MetaCyc, so a group may be only a fragment of its pathway.

1. Fatty acid  CoA ligase  hexadecanoate, EC 6.2.1.3
   ATP + CoA + Hexadecanoate (n-C16:0) → AMP + Palmitoyl-CoA (n-C16:0CoA) + Diphosphate  (cytosol)
   Genes: WP_025073688.1 or WP_025074028.1 or WP_025075640.1

2. Fatty acid  CoA ligase  hexadecenoate
   ATP + CoA + Hexadecenoate (n-C16:1) → AMP + Hexadecenoyl-CoA (n-C16:1CoA) + Diphosphate  (cytosol)
   Genes: WP_025073688.1 or WP_025075640.1

3. Fatty acid  CoA ligase  octadecenoate
   ATP + CoA + Octadecenoate (n-C18:1) → AMP + Octadecenoyl-CoA (n-C18:1CoA) + Diphosphate  (cytosol)
   Genes: WP_025073688.1 or WP_025075640.1

Genes: WP_025073688.1, WP_025074028.1, WP_025075640.1

Subsystem: Fatty acid activation